Nitrogen metabolism - Geobacillus lituanicus
KEGG pathway gli00910
Organism: Geobacillus lituanicus (Prokaryotes > Bacteria > Bacilli > Geobacillus)
Genes are placed on KEGG's reference pathway by orthology. The organism may not use every step.
Class: Metabolism > Energy metabolism

Assimilatory nitrate reduction, nitrate => ammonia (module M00531, complete in this genome)
1. Nitrate <=> Nitrite. Nitrite + Acceptor + H2O <=> Nitrate + Reduced acceptor (R00798, EC 1.7.99.-). Catalysed by nitrate reductase / nitrite oxidoreductase, alpha subunit: GLN3_02390; nitrate reductase / nitrite oxidoreductase, beta subunit: GLN3_02395; assimilatory nitrate reductase catalytic subunit: GLN3_02565; nitrate reductase gamma subunit: GLN3_02410.
2. Nitrite => Ammonia. Ammonia + 3 NAD+ + 2 H2O <=> Nitrite + 3 NADH + 3 H+ (R00787, EC 1.7.1.4). Catalysed by nitrite reductase [NAD(P)H] small subunit: GLN3_02570; nitrite reductase [NAD(P)H] large subunit: GLN3_02575. Alternatively: Ammonia + 3 NADP+ + 2 H2O <=> Nitrite + 3 NADPH + 3 H+ (R00789, EC 1.7.1.4). Catalysed by nitrite reductase [NAD(P)H] small subunit: GLN3_02570; nitrite reductase [NAD(P)H] large subunit: GLN3_02575.

Further reactions
  Nitric oxide => Nitrous oxide. 2 Nitric oxide + 2 Ferrocytochrome c + 2 H+ <=> Nitrous oxide + 2 Ferricytochrome c + H2O (R00294, EC 1.7.2.5). Catalysed by nitric oxide reductase subunit B: GLN3_13980.
  Nitrate => Nitrite. Nitrate + Hydroquinone <=> Nitrite + Quinone + H2O (R09497, EC 1.7.5.1). Catalysed by nitrate reductase / nitrite oxidoreductase, alpha subunit: GLN3_02390; nitrate reductase / nitrite oxidoreductase, beta subunit: GLN3_02395; nitrate reductase gamma subunit: GLN3_02410.
  Ammonia => L-Glutamine. ATP + L-Glutamate + Ammonia <=> ADP + Orthophosphate + L-Glutamine (R00253, EC 6.3.1.2). Catalysed by glutamine synthetase: GLN3_16915, GLN3_01525.
  L-Glutamate <=> Ammonia. L-Glutamate + NAD+ + H2O <=> 2-Oxoglutarate + Ammonia + NADH + H+ (R00243, EC 1.4.1.2). Catalysed by glutamate dehydrogenase: GLN3_04100.
  L-Glutamate <=> Ammonia. L-Glutamate + NADP+ + H2O <=> 2-Oxoglutarate + Ammonia + NADPH + H+ (R00248, EC 1.4.1.13). Catalysed by glutamate synthase (NADPH) large chain: GLN3_00635; glutamate synthase (NADPH) small chain: GLN3_00640.
  L-Glutamine => L-Glutamate. 2 L-Glutamate + NADP+ <=> L-Glutamine + 2-Oxoglutarate + NADPH + H+ (R00114, EC 1.4.1.13). Catalysed by glutamate synthase (NADPH) large chain: GLN3_00635; glutamate synthase (NADPH) small chain: GLN3_00640.
  2-Nitropropane => Nitrite. Ethylnitronate + Oxygen + Reduced FMN <=> Acetaldehyde + Nitrite + FMN + H2O (R00025, EC 1.13.12.16). Catalysed by nitronate monooxygenase: GLN3_02595.

Other genes on the map
  GLN3_14055: MFS transporter [K02575]

Modules complete in this genome
  Assimilatory nitrate reduction, nitrate => ammonia (M00531)
